DTDP-L-rhamnose biosynthesis in Pseudohalioglobus sediminis

Class: Carbohydrate biosynthesis. Proteins placed by automatic annotation (unreviewed entries).

Member: dTDP-4-dehydrorhamnose 3,5-epimerase (EC 5.1.3.13). Genes: rfbC (F0M18_12500, A0A5B0WU64)
  dTDP-4-dehydro-6-deoxy-alpha-D-glucose = dTDP-4-dehydro-beta-L-rhamnose [RHEA:16969]
Member: dTDP-4-dehydrorhamnose reductase (EC 1.1.1.133). Genes: F0M18_18490 (A0A5B0WQL4), rfbD (F0M18_12490, A0A5B0WU65)
  dTDP-beta-L-rhamnose + NADP(+) = dTDP-4-dehydro-beta-L-rhamnose + NADPH + H(+) [RHEA:21796]
